Fatty acid beta-oxidation in Hymenobacter gelipurpurascens

Class: Lipid metabolism. Proteins placed by automatic annotation (unreviewed entries).

Member: 3-hydroxyacyl-CoA dehydrogenase (EC 1.1.1.35). Genes: SAMN06265337_4043 (A0A212UGS7)
  a (3S)-3-hydroxyacyl-CoA + NAD(+) = a 3-oxoacyl-CoA + NADH + H(+) [RHEA:22432]
